Histidine biosynthesis in Candidatus Bathyarchaeota archaeon

Genome GCA_020344435.1 (Other_Archaea); 2 of 11 orthologous groups present.

- PrsA, Phosphoribosylpyrophosphate synthetase (COG0462; EC 2.7.6.1): JSW53_02125 (UCC33823.1, 289 aa)
  D-ribose 5-phosphate + ATP = 5-phospho-alpha-D-ribose 1-diphosphate + AMP + H(+)
- HIS2, Histidinol phosphatase, PHP family (COG1387; EC 3.1.3.15): JSW53_01630 (UCC33729.1, 258 aa)
  L-histidinol phosphate + H2O = L-histidinol + phosphate
Not found in this genome: HisG (COG0040), HisI2 (COG0140), HisI1 (COG0139), HisA (COG0106), HisF (COG0107), HisH (COG0118), HisB2 (COG0131), HisB1/GmhB (COG0241), HisD (COG0141)
